RNA biosynthesis > DNA-dependent RNA polymerase (Pol) complexes > Pol I catalytic components > subunit 2
Coffea canephora, MapMan bin assignment (PLAZA 5.0)

Identifier: 15.1.1.2
Parent bin: RNA biosynthesis > DNA-dependent RNA polymerase (Pol) complexes > Pol I catalytic components

Genes assigned to this bin (1):
- Cc11_g03150
